Protein modification > targeting peptide maturation > endomembrane system > gamma secretase complex > catalytic component PS
Setaria italica, MapMan bin assignment (PLAZA 5.0)

Identifier: 18.11.1.5.1
Parent bin: Protein modification > targeting peptide maturation > endomembrane system > gamma secretase complex

Genes assigned to this bin (2):
- Seita.5G041900
- Seita.9G172600
